Murein Biosynthesis in Bartonella australis Aust NH1
Subsystem of EMBL GEMs Bartonella australis Aust NH1, a genome-scale metabolic model of Bartonella australis Aust NH1. It holds 3 reactions and 6 genes.
The model file names no subsystems; reactions are grouped by the subsystem or pathway that their identifiers have in BiGG, VMH, KEGG or MetaCyc, so a group may be only a fragment of its pathway.

1. Murein polymerizing transglycosylase (MPTG)
   2 Undecaprenyl-diphospho-N-acetylmuramoyl-(N-acetylglucosamine)-L-ala-D-glu-meso-2,6-diaminopimeloyl-D-ala-D-ala [cytosol] => 2 H+ [cytosol] + 2 Undecaprenyl diphosphate [cytosol] + Two linked disacharide pentapeptide murein units (uncrosslinked, middle of chain) [periplasm]
   Genes: WP_015397777.1 or WP_015398055.1 or WP_015398229.1

2. Murein D,D-carboxypeptidase (murein5p5p) (periplasm) (MDDCP3pp), EC 3.4.16.4
   H2O + Two linked disacharide pentapeptide murein units (uncrosslinked, middle of chain) => D-Alanine + Two linked disacharide pentapeptide and tetrapeptide murein units (uncrosslinked, middle of chain)  (periplasm)
   Genes: WP_015397922.1 or WP_015398031.1 or WP_015398628.1

3. Murein D,D-carboxypeptidase (murein5p4p) (periplasm) (MDDCP4pp), EC 3.4.16.4
   H2O + Two linked disacharide pentapeptide and tetrapeptide murein units (uncrosslinked, middle of chain) => D-Alanine + Two linked disacharide tetrapeptide murein units (uncrosslinked, middle of chain)  (periplasm)
   Genes: WP_015397922.1 or WP_015398031.1 or WP_015398628.1

Genes: WP_015397922.1, WP_015398031.1, WP_015398628.1, WP_015397777.1, WP_015398055.1, WP_015398229.1